Organism: Triticum turgidum
Source: MapMan bin assignment (PLAZA 5.0)

Genes assigned to this bin (5):
TRITD3Av1G283100 TRITD3Bv1G278840 TRITD4Bv1G194410 TRITD5Av1G245460 TRITD7Bv1G217750

MapMan bin: Cell cycle organisation > mitosis and meiosis > metaphase to anaphase transition > Anaphase-Promoting Complex/Cyclosome (APC/C)-dependent ubiquitination > activator protein (FZR)
Identifier: 13.3.3.1.3
Parent bin: Cell cycle organisation > mitosis and meiosis > metaphase to anaphase transition > Anaphase-Promoting Complex/Cyclosome (APC/C)-dependent ubiquitination
